Secologanin and strictosidine biosynthesis

Organism: Corymbia citriodora
Source: Plant Reactome R-CCI-1119438; GO: terpenoid biosynthetic process (GO:0016114)

Inferred computationally, by protein orthology, from the curated rice pathway; names of forms and residue numbers follow that pathway's proteins.

Part of: Secondary metabolism

Steps in order:

1. Aromatic-L-amino-acid decarboxylase
L-Trp -> CO2 + tryptamine
Location: cytosol
Catalyst: Tryptophan decarboxylase, aromatic-L-amino-acid decarboxylase activity (EC 4.1.1.28)
Where:
  L-Trp = L-tryptophan zwitterion
  Tryptophan decarboxylase = any of gene-BT93_A1549, Homologues of Tryptophan decarboxylase (LOC_OS05G43510.1), Homologues of Tryptophan decarboxylase (LOC_OS07G25590.1)
  Homologues of Tryptophan decarboxylase (LOC_OS05G43510.1) = any of gene-BT93_K0890, gene-BT93_E1637, gene-BT93_L5360, gene-BT93_E1648, gene-BT93_C1230
  Homologues of Tryptophan decarboxylase (LOC_OS07G25590.1) = any of gene-BT93_K1525, gene-BT93_K1524, gene-BT93_K1278, gene-BT93_K1279
Next: step 2
Leads on, in another pathway, to: tryptamine+H2O+O2->ammonia+indole acetaldehyde+H2O2 (in IAA biosynthesis I); tryptamine+O2+NADPH->N-hydroxyl-tryptamine+H2O+NADP+ (in IAA biosynthesis I)

2. Strictosidine synthase
tryptamine + secologanin -> strictosidine + H2O
Location: cytosol
Catalyst: strictosidine synthase, strictosidine synthase activity (EC 3.5.99.13)
Where:
  strictosidine = 3alpha(S)-strictosidine
  strictosidine synthase = any of gene-BT93_C2104, Homologues of strictosidine synthase (LOC_OS10G39710.1), Homologues of strictosidine synthase (LOC_OS03G53950.1), gene-BT93_A0083, Homologues of strictosidine synthase (LOC_OS07G42250.1), gene-BT93_A1914
  Homologues of strictosidine synthase (LOC_OS10G39710.1) = any of gene-BT93_J1829, gene-BT93_J1863, gene-BT93_J1830, gene-BT93_J1864, gene-BT93_J1831, gene-BT93_J1862, gene-BT93_J1861, gene-BT93_J1860
  Homologues of strictosidine synthase (LOC_OS03G53950.1) = any of gene-BT93_B2038, gene-BT93_J0388
  Homologues of strictosidine synthase (LOC_OS07G42250.1) = any of gene-BT93_L5743, gene-BT93_E0755, gene-BT93_L3504, gene-BT93_L5742

Participating genes (27): gene-BT93_A0083, gene-BT93_A1549, gene-BT93_A1914, gene-BT93_B2038, gene-BT93_C1230, gene-BT93_C2104, gene-BT93_E0755, gene-BT93_E1637, gene-BT93_E1648, gene-BT93_J0388, gene-BT93_J1829, gene-BT93_J1830, gene-BT93_J1831, gene-BT93_J1860, gene-BT93_J1861, gene-BT93_J1862, gene-BT93_J1863, gene-BT93_J1864, gene-BT93_K0890, gene-BT93_K1278, gene-BT93_K1279, gene-BT93_K1524, gene-BT93_K1525, gene-BT93_L3504, gene-BT93_L5360, gene-BT93_L5742, gene-BT93_L5743